Organism: Lotus japonicus
Source: MapMan bin assignment (PLAZA 5.0)

Genes assigned to this bin (4):
Lj1g0011461, Lj3g0024642, Lj3g0024153, Lj3g0003556

MapMan bin: Protein biosynthesis > translation elongation > eEF2 mRNA-translocation factor activity > mRNA-translocation factor (eEF2)
Identifier: 17.5.2.1
Parent bin: Protein biosynthesis > translation elongation > eEF2 mRNA-translocation factor activity
